2093857.46 (emmamglass/ProbioticsAndWomensHealth): Pentose phosphate pathway
Organism: Dysosmobacter welbionis
15 reactions and 24 genes.
The model file names no subsystems; reactions are grouped by the subsystem or pathway that their identifiers have in BiGG, VMH, KEGG or MetaCyc, so a group may be only a fragment of its pathway.
The model names genes by KEGG entries, such as caer:CSV91_07250. These are probably homologs, not this organism's own genes.

- ATP + Glycerate <-> ADP + 2-Phospho-D-glycerate + H+ in the cytosol. ATP:(R)-glycerate 2-phosphotransferase (EC 2.7.1.-, 2.7.1.165, 2.7.1.31), encoded by caer:CSV91_07250 or obj:EIO64_07440.
- D-Ribose + ATP <-> ADP + H+ + ribose-5-phosphate in the cytosol. Ribokinase (EC 2.7.1.15), encoded by mez:Mtc_2108 or abao:BEQ56_11105 or tci:A7K98_02285 or mbj:KQ51_01759 or obj:EIO64_09535.
- ATP + ribose-5-phosphate <-> AMP + H+ + PRPP in the cytosol. 5-phosphoribose pyrophosphorylase (EC 2.7.6.1), encoded by obj:EIO64_11600.
- ribose-5-phosphate <-> D-Ribulose5-phosphate in the cytosol. 5-phosphoribose isomerase (EC 5.3.1.6), encoded by pcay:FRD00_24375 or obj:EIO64_07165.
- NADP + 6-Phospho-D-gluconate <-> NADPH + CO2 + D-Ribulose5-phosphate in the cytosol. Phosphogluconate Dehydrogenase (Decarboxylating) (EC 1.1.1.351, 1.1.1.44), encoded by mkr:MKOR_00050 or snu:SPNA45_01674.
- D-Ribulose5-phosphate <-> D-Xylulose5-phosphate in the cytosol. Erythrose-4-Phosphate Epimerase (EC 5.1.3.1), encoded by obj:EIO64_10600.
- D-Xylulose5-phosphate + alpha-D-Ribose 5-phosphate <-> Sedoheptulose7-phosphate + Glyceraldehyde3-phosphate in the cytosol. Transketolase (EC 2.2.1.1), encoded by obj:EIO64_07870 or obj:EIO64_02850 or obj:EIO64_02855.
- deoxyribose-5-phosphate <-> Acetaldehyde + Glyceraldehyde3-phosphate in the cytosol. 2-Deoxy-D-Ribose-5-Phosphate Acetaldehyde-Lyase (D-Glyceraldehyde-3-Phosphate-Forming) (EC 4.1.2.4), encoded by obj:EIO64_12155 or tid:Thein_0176.
- D-Xylulose5-phosphate + D-Erythrose4-phosphate <-> Glyceraldehyde3-phosphate + 6-O-phosphonato-beta-D-fructofuranose in the cytosol. D-Fructose 6-phosphate:D-glyceraldehyde-3-phosphate glycolaldehyde transferase (EC 2.2.1.1), encoded by obj:EIO64_07870 or obj:EIO64_02850 or obj:EIO64_02855.
- 2-Keto-3-deoxy-6-phosphogluconate <-> Pyruvate + Glyceraldehyde3-phosphate in the cytosol. 2-Dehydro-3-Deoxy-D-Gluconate-6-Phosphate D-Glyceraldehyde-3-Phosphate-Lyase (EC 4.1.2.-, 4.1.2.14), encoded by tvu:AB849_000505.
- Phosphate + D-Xylulose5-phosphate -> H2O + Glyceraldehyde3-phosphate + Acetylphosphate in the cytosol. D-Xylulose 5-Phosphate D-Glyceraldehyde-3-Phosphate-Lyase (Adding Phosphate; Acetyl-Phosphate-Forming) (EC 4.1.2.22, 4.1.2.9), encoded by fpla:A4U99_07385.
- deoxyribose-5-phosphate + ADP + H+ <-> Thyminose + ATP in the cytosol. Deoxyribokinase (EC 2.7.1.15), encoded by mez:Mtc_2108 or abao:BEQ56_11105 or tci:A7K98_02285 or mbj:KQ51_01759 or obj:EIO64_09535.
- Ribose 1-phosphate <-> alpha-D-Ribose 5-phosphate in the cytosol. Phosphoglucomutase (EC 5.4.2.2, 5.4.2.7), encoded by obj:EIO64_02705 or salx:SALLE_v1c03860.
- GLCN + ATP <-> ADP + H+ + 6-Phospho-D-gluconate in the cytosol. Gluconokinase (EC 2.7.1.12), encoded by psj:PSJM300_09350.
- ATP + 2-keto-3-deoxygluconate <-> 2-Dehydro-3-deoxy-D-galactonate 6-phosphate + ADP + H+ in the cytosol. ATP:2-dehydro-3-deoxy-D-gluconate 6-phosphotransferase (EC 2.7.1.45), encoded by llp:GH975_03455.

Genes: mkr:MKOR_00050, snu:SPNA45_01674, caer:CSV91_07250, obj:EIO64_07440, mez:Mtc_2108, abao:BEQ56_11105, tci:A7K98_02285, mbj:KQ51_01759, obj:EIO64_09535, obj:EIO64_12155, tid:Thein_0176, obj:EIO64_07870, obj:EIO64_02850, obj:EIO64_02855, obj:EIO64_10600, obj:EIO64_02705, salx:SALLE_v1c03860, psj:PSJM300_09350, obj:EIO64_11600, pcay:FRD00_24375, obj:EIO64_07165, tvu:AB849_000505, fpla:A4U99_07385, llp:GH975_03455